A KEGG organism pathway
Organism: Streptomyces carpaticus SCPM-O-B-9993 (Prokaryotes > Bacteria > Actinomycetota > Kitasatosporales)
The steps and any description are KEGG's general ones. This genome's genes are matched to them by orthology.
Only part of this genome's gene assignments is listed here.

## Reactions
* Pyruvate => (S)-2-Acetolactate. (S)-2-Acetolactate + CO2 <=> 2 Pyruvate (R00226, EC 2.2.1.6). Catalysed by acetolactate synthase I/III small subunit: ilvN (N0X72_22255).
* 2-Oxobutanoate => (S)-2-Aceto-2-hydroxybutanoate. Pyruvate + 2-Oxobutanoate <=> (S)-2-Aceto-2-hydroxybutanoate + CO2 (R08648, EC 2.2.1.6). Catalysed by acetolactate synthase I/III small subunit: ilvN.
* L-Threonine => 2-Oxobutanoate. L-Threonine <=> 2-Oxobutanoate + Ammonia (R00996, EC 4.3.1.19). Catalysed by threonine dehydratase: ilvA (N0X72_18670).
* (R)-2-Methylmalate => 2-Methylmaleate. (R)-2-Methylmalate <=> 2-Methylmaleate + H2O (R03896, EC 4.2.1.35). Catalysed by 3-isopropylmalate/(R)-2-methylmalate dehydratase small subunit: leuD (N0X72_22445).
* 2-Methylmaleate => D-erythro-3-Methylmalate. 2-Methylmaleate + H2O <=> D-erythro-3-Methylmalate (R03898, EC 4.2.1.35). Catalysed by 3-isopropylmalate/(R)-2-methylmalate dehydratase small subunit: leuD.
* alpha-Isopropylmalate <=> 2-Isopropylmaleate. alpha-Isopropylmalate <=> 2-Isopropylmaleate + H2O (R03968, EC 4.2.1.33). Catalysed by 3-isopropylmalate/(R)-2-methylmalate dehydratase small subunit: leuD.
* (2R,3S)-3-Isopropylmalate <=> 2-Isopropylmaleate. (2R,3S)-3-Isopropylmalate <=> 2-Isopropylmaleate + H2O (R04001, EC 4.2.1.33). Catalysed by 3-isopropylmalate/(R)-2-methylmalate dehydratase small subunit: leuD.

This pathway is Valine, leucine and isoleucine biosynthesis - Streptomyces carpaticus SCPM-O-B-9993.
KEGG pathway scaf00290
Class: Metabolism > Amino acid metabolism

## Modules complete in this genome
* Isoleucine biosynthesis, threonine => 2-oxobutanoate => isoleucine (M00570)
